One subsystem of AGORA2 Klebsiella oxytoca CAV1099, a genome-scale metabolic model of Klebsiella oxytoca CAV1099, version 2.01: 13 reactions and 14 genes.
Reactions are grouped by the subsystem they have in other AGORA2 strains.

reaction | equation | compartment | EC | gene rule | PMID
Erythrose 4-phosphate dehydrogenase | D-Erythrose 4-phosphate + H2O + NAD+ ⇌ 4-Phospho-D-erythronate + 2 H+ + NADH | cytoplasm | 1.2.1.72 | Klebsiella_oxytoca_CAV1099__.RAST.CDS.814 or Klebsiella_oxytoca_CAV1099__.RAST.CDS.1109 or Klebsiella_oxytoca_CAV1099__.RAST.CDS.868 or Klebsiella_oxytoca_CAV1099__.RAST.CDS.4450 | -
Erythronate 4-phosphate (4per) dehydrogenase | 4-Phospho-D-erythronate + NAD+ ⇌ H+ + NADH + 2-Oxo-3-hydroxy-4-phosphobutanoate | cytoplasm | 1.1.1.290 | Klebsiella_oxytoca_CAV1099__.RAST.CDS.5249 | -
O-Phospho-4-hydroxy-L-threonine:2-oxoglutarate aminotransferase | L-glutamate + 2-Oxo-3-hydroxy-4-phosphobutanoate ⇌ 2-Oxoglutarate + O-Phospho-4-hydroxy-L-threonine | cytoplasm | 2.6.1.52 | Klebsiella_oxytoca_CAV1099__.RAST.CDS.1483 | -
4-Hydroxy-L-threonine synthase | H2O + O-Phospho-4-hydroxy-L-threonine → 4-Hydroxy-L-threonine + phosphate | cytoplasm | 4.2.3.1 | Klebsiella_oxytoca_CAV1099__.RAST.CDS.2706 | -
NAD-dependent threonine 4-phosphate dehydrogenase | NAD+ + O-Phospho-4-hydroxy-L-threonine ⇌ 2-Amino-3-oxo-4-phosphonooxybutyrate + H+ + NADH | cytoplasm | 1.1.1.262 | Klebsiella_oxytoca_CAV1099__.RAST.CDS.2634 or Klebsiella_oxytoca_CAV1099__.RAST.CDS.1205 or Klebsiella_oxytoca_CAV1099__.RAST.CDS.392 | -
pyridoxine 5-phosphate synthase | 3-Amino-2-oxopropyl phosphate + 1-deoxy-D-xylulose 5-phosphate → 2 H2O + H+ + Pyridoxine 5-phosphate + phosphate | cytoplasm | 2.6.99.2 | Klebsiella_oxytoca_CAV1099__.RAST.CDS.5065 | -
Pyridoxine 5-Phosphate Oxidase | O2 + Pyridoxine 5-phosphate → Hydrogen peroxide + Pyridoxal 5-phosphate | cytoplasm | 1.4.3.5 | Klebsiella_oxytoca_CAV1099__.RAST.CDS.203 | -
pyridoxine 5-phosphate oxidase (anaerboic | NAD+ + Pyridoxine 5-phosphate → H+ + NADH + Pyridoxal 5-phosphate | cytoplasm | 1.4.3.5 | - | -
Pyridoxine biosynthesis glutamine amidotransferase | Glyceraldehyde 3-phosphate + L-glutamine + D-ribulose 5-phosphate(2-) → L-glutamate + 3 H2O + H+ + phosphate + Pyridoxal 5-phosphate | cytoplasm | 2.4.2.- | - | -
Pyridoxamine Kinase | ATP + Pyridoxamine → ADP + H+ + Pyridoxamine 5-phosphate | cytoplasm | 2.7.1.35 | Klebsiella_oxytoca_CAV1099__.RAST.CDS.5196 or Klebsiella_oxytoca_CAV1099__.RAST.CDS.206 | -
Pyridoxamine 5-Phosphate Oxidase | H2O + O2 + Pyridoxamine 5-phosphate → Hydrogen peroxide + Ammonium + Pyridoxal 5-phosphate | cytoplasm | 1.4.3.5 | Klebsiella_oxytoca_CAV1099__.RAST.CDS.203 | -
Pyridoxal Kinase | ATP + Pyridoxal → ADP + H+ + Pyridoxal 5-phosphate | cytoplasm | 2.7.1.35 | Klebsiella_oxytoca_CAV1099__.RAST.CDS.206 or Klebsiella_oxytoca_CAV1099__.RAST.CDS.5196 | -
Pyridoxine Kinase | ATP + Pyridoxine → ADP + H+ + Pyridoxine 5-phosphate | cytoplasm | 2.7.1.35 | Klebsiella_oxytoca_CAV1099__.RAST.CDS.5196 or Klebsiella_oxytoca_CAV1099__.RAST.CDS.206 | -

Genes: Klebsiella_oxytoca_CAV1099__.RAST.CDS.2706, Klebsiella_oxytoca_CAV1099__.RAST.CDS.814, Klebsiella_oxytoca_CAV1099__.RAST.CDS.1109, Klebsiella_oxytoca_CAV1099__.RAST.CDS.868, Klebsiella_oxytoca_CAV1099__.RAST.CDS.4450, Klebsiella_oxytoca_CAV1099__.RAST.CDS.1483, Klebsiella_oxytoca_CAV1099__.RAST.CDS.203, Klebsiella_oxytoca_CAV1099__.RAST.CDS.5065, Klebsiella_oxytoca_CAV1099__.RAST.CDS.5249, Klebsiella_oxytoca_CAV1099__.RAST.CDS.2634, Klebsiella_oxytoca_CAV1099__.RAST.CDS.1205, Klebsiella_oxytoca_CAV1099__.RAST.CDS.392, Klebsiella_oxytoca_CAV1099__.RAST.CDS.5196, Klebsiella_oxytoca_CAV1099__.RAST.CDS.206

Subsystem: Vitamin B6 metabolism